Protein biosynthesis > translation initiation
Zea mays, MapMan bin assignment (MapMan store resource 537)

Identifier: 17.3
Parent bin: Protein biosynthesis
Child terms with annotated genes: Protein biosynthesis > translation initiation > Pre-Initiation Complex (PIC) module (67); Protein biosynthesis > translation initiation > mRNA loading (22); Protein biosynthesis > translation initiation > eIF2A-eIF5B initiator tRNA carrier complex (2)

Protein biosynthesis > translation initiation > Pre-Initiation Complex (PIC) module (67):
- LOC100191235 (uncharacterized LOC100191235)
- LOC100192580 (uncharacterized LOC100192580)
- LOC100192636 (uncharacterized LOC100192636)
- LOC100193141 (uncharacterized LOC100193141)
- LOC100193869 (Eukaryotic translation initiation factor 2 subunit alpha)
- LOC100193916 (Eukaryotic translation initiation factor 2 subunit beta)
- LOC100194261 (eukaryotic initiation factor 5C CG2922-PF)
- LOC100194334 (uncharacterized LOC100194334)
- LOC100194375 (uncharacterized LOC100194375)
- LOC100216593 (Eukaryotic translation initiation factor 3 subunit B)
- LOC100216874 (uncharacterized LOC100216874)
- LOC100217034 (translation initiation factor eIF-2B subunit delta)
- LOC100217157 (uncharacterized LOC100217157)
- LOC100272405 (Trimeric LpxA-like enzyme)
- LOC100272475 (Eukaryotic translation initiation factor 3 subunit C)
- LOC100272851 (eukaryotic translation initiation factor 3 subunit 3)
- LOC100272886 (STIP1 and U box-containing protein 1)
- LOC100273317 (uncharacterized LOC100273317)
- LOC100273610 (uncharacterized LOC100273610)
- LOC100273909 (uncharacterized LOC100273909)
- LOC100277107 (uncharacterized LOC100277107)
- LOC100279318 (eukaryotic translation initiation factor 3 subunit 6-interacting protein)
- LOC100279728 (Eukaryotic translation initiation factor 2 subunit alpha)
- LOC100280503 (uncharacterized LOC100280503)
- LOC100281110 (eukaryotic translation initiation factor 3 subunit 2)
- LOC100281725 (uncharacterized LOC100281725)
- LOC100282096 (eukaryotic translation initiation factor 2 beta subunit)
- LOC100282333 (uncharacterized LOC100282333)
- LOC100282617 (eukaryotic translation initiation factor 1A)
- LOC100283019 (translation initiation factor eIF-2B beta subunit)
- LOC100283402 (eukaryotic translation initiation factor 3 subunit 1 alpha, 35kDa)
- LOC100283573 (uncharacterized LOC100283573)
- LOC100284265 (eukaryotic translation initiation factor 3 subunit 6)
- LOC100284266 (uncharacterized LOC100284266)
- LOC100284617 (GOS2 homolog)
- LOC100286322 (uncharacterized LOC100286322)
- LOC100304117 (translation initiation factor eIF-2B delta subunit)
- LOC100382117 (uncharacterized LOC100382117)
- LOC100383287 (putative translation initiation factor family protein)
- LOC100383775 (uncharacterized LOC100383775)
- LOC100502362 (eukaryotic translation initiation factor 2 beta subunit)
- LOC100502419 (uncharacterized LOC100502419)
- LOC103631028 (protein translation factor SUI1 homolog)
- LOC103632748 (eukaryotic translation initiation factor 3 subunit E)
- LOC103632933 (eukaryotic translation initiation factor 3 subunit C)
- LOC103636314 (eukaryotic translation initiation factor 3 subunit E)
- LOC103636528 (eukaryotic translation initiation factor 3 subunit E)
- LOC103636806 (eukaryotic translation initiation factor 3 subunit A-like)
- LOC103639500 (eukaryotic translation initiation factor 3 subunit K)
- LOC103640610 (translation initiation factor eIF-2B subunit delta)
- LOC103645585 (protein ILITYHIA)
- LOC103646106 (eukaryotic translation initiation factor 3 subunit C)
- LOC103646282 (eIF-2-alpha kinase GCN2)
- LOC103648258 (eukaryotic translation initiation factor 3 subunit I)
- LOC103649546 (eukaryotic translation initiation factor 3 subunit L-like)
- LOC103653751 (chloride channel protein CLC-f)
- LOC107548100 (Nucleic acid-binding OB-fold-like protein)
- LOC541664 (translation initiation factor 1)
- LOC542450 (Eukaryotic initiation factor-5)
- LOC542747 (eukaryotic initiation factor 3)
- Zm00001d004677
- Zm00001d004854
- Zm00001d007787
- Zm00001d017627
- Zm00001d027566
- Zm00001d029828
- Zm00001d053894

Protein biosynthesis > translation initiation > mRNA loading (22):
eIF4E1, LOC100191989, LOC100193783, LOC100283214, LOC100284181, LOC100284697, LOC100284982, LOC100285420, LOC100304283, LOC100381531, LOC100382039, LOC100383542, LOC100502035, LOC103633283, LOC103639307, LOC103641822, LOC103641899, LOC103646262, LOC103647746, LOC541649, LOC541708, LOC542348

Protein biosynthesis > translation initiation > eIF2A-eIF5B initiator tRNA carrier complex (2):
- LOC100304267 (Eukaryotic translation initiation factor eIF2A family protein)
- LOC100384185 (uncharacterized LOC100384185)
